Heme synthesis in Yersinia kristensenii Y231
Subsystem of AGORA2 Yersinia kristensenii Y231, a genome-scale metabolic model of Yersinia kristensenii Y231, version 2.01. It holds 9 reactions and 8 genes.

reaction | equation | compartment | EC | gene rule | PMID
Ferrochelatase, Cytosol | Fe2+ + Protoporphyrin => 2 H+ + Protoheme | cytosol | - | Yersinia_kristensenii_Y231__.RAST.CDS.3839 | -
Heme O synthase | Farnesyl diphosphate + H2O + Protoheme => Heme O + Diphosphate | cytosol | 2.5.1.- | Yersinia_kristensenii_Y231__.RAST.CDS.3779 | -
glutamate-1-semialdehyde aminotransferase | L-Glutamate 1-semialdehyde <=> 5-Amino-4-oxopentanoate | cytosol | 5.4.3.8 | Yersinia_kristensenii_Y231__.RAST.CDS.1782 | -
Porphobilinogen Synthase | 2 5-Amino-4-oxopentanoate => 2 H2O + H+ + Porphobilinogen | cytosol | 4.2.1.24 | Yersinia_kristensenii_Y231__.RAST.CDS.2921 | -
Hydroxymethylbilane Synthase | H2O + 4 Porphobilinogen => Hydroxymethylbilane + 4 Ammonium | cytosol | 2.5.1.61, 4.3.1.8 | Yersinia_kristensenii_Y231__.RAST.CDS.2842 | -
Uroporphyrinogen-Iii Synthase | Hydroxymethylbilane => H2O + Uroporphyrinogen III | cytosol | 4.2.1.75 | Yersinia_kristensenii_Y231__.RAST.CDS.2841 | -
Uroporphyrinogen Decarboxylase (Uroporphyrinogen Iii) | 4 H+ + Uroporphyrinogen III => 4 CO2 + Coproporphyrinogen III | cytosol | 4.1.1.37 | Yersinia_kristensenii_Y231__.RAST.CDS.2955 | -
Coproporphyrinogen Oxidase (O2 Required) | Coproporphyrinogen III + 2 H+ + O2 => 2 CO2 + 2 H2O + Protoporphyrinogen IX | cytosol | 1.3.3.3 | Yersinia_kristensenii_Y231__.RAST.CDS.1366 | -
uroporphyrinogen decarboxylase (uroporphyrinogen I) | UroporphyrinogenI + 4 H+ => 4 CO2 + Coproporphyrinogen I | cytosol | 4.1.1.37 | Yersinia_kristensenii_Y231__.RAST.CDS.2955 | -